Riboflavin biosynthesis in Proteus myxofaciens ATCC 19692

Class: Cofactor biosynthesis. Proteins placed by automatic annotation (unreviewed entries).

Sub-pathway: 2-hydroxy-3-oxobutyl phosphate from D-ribulose 5-phosphate
Step 1 of 1: 3,4-dihydroxy-2-butanone-4-phosphate synthase (EC 4.1.99.12). Genes: ribB (M983_1172, A0A198G8H8)
  D-ribulose 5-phosphate = (2S)-2-hydroxy-3-oxobutyl phosphate + formate + H(+) [RHEA:18457]

Sub-pathway: 5-amino-6-(D-ribitylamino)uracil from GTP
Step 1 of 4: GTP cyclohydrolase II (EC 3.5.4.25). Genes: ribA (M983_3198, A0A198F8M5)
  GTP + 4 H2O = 2,5-diamino-6-hydroxy-4-(5-phosphoribosylamino)-pyrimidine + formate + 2 phosphate + 3 H(+) [RHEA:23704]
Step 2 of 4: diaminohydroxyphosphoribosylaminopyrimidine deaminase (EC 3.5.4.26); 5-amino-6-(5-phosphoribosylamino)uracil reductase (EC 1.1.1.193). Genes: M983_2298 (A0A198FL88)
  2,5-diamino-6-hydroxy-4-(5-phosphoribosylamino)-pyrimidine + H2O + H(+) = 5-amino-6-(5-phospho-D-ribosylamino)uracil + NH4(+) [RHEA:21868]
  5-amino-6-(5-phospho-D-ribitylamino)uracil + NADP(+) = 5-amino-6-(5-phospho-D-ribosylamino)uracil + NADPH + H(+) [RHEA:17845]

Sub-pathway: riboflavin from 2-hydroxy-3-oxobutyl phosphate and 5-amino-6-(D-ribitylamino)uracil
Step 1 of 2: 6,7-dimethyl-8-ribityllumazine synthase (EC 2.5.1.78). Genes: ribH (M983_2299, A0A198FLH3)
  (2S)-2-hydroxy-3-oxobutyl phosphate + 5-amino-6-(D-ribitylamino)uracil = 6,7-dimethyl-8-(1-D-ribityl)lumazine + phosphate + 2 H2O + H(+) [RHEA:26152]
Step 2 of 2: riboflavin synthase (EC 2.5.1.9). Genes: M983_3115 (A0A198FAU4)
  2 6,7-dimethyl-8-(1-D-ribityl)lumazine + H(+) = 5-amino-6-(D-ribitylamino)uracil + riboflavin [RHEA:20772]
